IAA biosynthesis I

Organism: Fraxinus excelsior (European ash)
Source: Plant Reactome R-FEX-1119486; GO: obsolete indoleacetic acid biosynthetic process via tryptophan (GO:0009848)

Inferred computationally, by protein orthology, from the curated rice pathway; names of forms and residue numbers follow that pathway's proteins.

Part of: Hormone signaling, transport, and metabolism

Steps, following the curated links (steps without a link are placed after those that make their inputs):

1. Aromatic-L-amino-acid decarboxylase
Reaction: L-Trp => CO2 + tryptamine
Compartment: cytosol
Enzyme or catalyst: Tryptophan decarboxylase, aromatic-L-amino-acid decarboxylase activity (EC 4.1.1.28)
Where:
  L-Trp = L-tryptophan zwitterion
  Tryptophan decarboxylase = any of Homologues of Tryptophan decarboxylase (LOC_OS05G43510.1), FRAEX38873_v2_000224750
  Homologues of Tryptophan decarboxylase (LOC_OS05G43510.1) = any of FRAEX38873_v2_000256000, FRAEX38873_v2_000037670, FRAEX38873_v2_000384600, FRAEX38873_v2_000140400, FRAEX38873_v2_000163130
Leads to: step 2, step 3
Leads on, in another pathway, to: Strictosidine synthase (in Secologanin and strictosidine biosynthesis)

2. tryptamine+H2O+O2->ammonia+indole acetaldehyde+H2O2
Reaction: tryptamine + H2O + O2 => NH3 + indole acetaldehyde + H2O2
Compartment: cytosol
Enzyme or catalyst: Amine oxidase, primary methylamine oxidase activity (EC 1.4.3.21)
Where:
  indole acetaldehyde = indol-3-ylacetaldehyde
  Amine oxidase = any of FRAEX38873_v2_000116690, Homologues of Amine oxidase
  Homologues of Amine oxidase = any of FRAEX38873_v2_000116690, FRAEX38873_v2_000116670
Leads to: step 7

3. tryptamine+O2+NADPH->N-hydroxyl-tryptamine+H2O+NADP+
Reaction: tryptamine + O2 + NADPH + H+ => N-hydroxyl-tryptamine + H2O + NADP+
Compartment: cytosol
Enzyme or catalyst: YUCCA like, oxidoreductase activity, acting on paired donors, with incorporation or reduction of molecular oxygen, NAD(P)H as one donor, and incorporation of one atom of oxygen (EC 1.14.13)
Where:
  YUCCA like = any of Homologues of YUCCA like (LOC_OS01G45760.1), Homologues of flavin monooxygenase (LOC_OS01G53200.1)
  Homologues of YUCCA like (LOC_OS01G45760.1) = any of FRAEX38873_v2_000203170, FRAEX38873_v2_000340960, FRAEX38873_v2_000385860, FRAEX38873_v2_000319510
  Homologues of flavin monooxygenase (LOC_OS01G53200.1) = any of FRAEX38873_v2_000037480, FRAEX38873_v2_000059570, FRAEX38873_v2_000039540, FRAEX38873_v2_000283120

4. Tryptophan aminotransferase
Reaction: 2OG + L-Trp => L-Glu + indole-3-pyruvate
Compartment: cytosol
Enzyme or catalyst: Homologues of Tryptophan aminotransferase (LOC_OS05G07720.1), L-tryptophan:2-oxoglutarate transaminase activity (EC 2.6.1.27)
Where:
  2OG = 2-oxoglutarate(2-)
  L-Glu = L-glutamate(1-)
  indole-3-pyruvate = 3-(indol-3-yl)pyruvic acid
  Homologues of Tryptophan aminotransferase (LOC_OS05G07720.1) = any of FRAEX38873_v2_000094910, FRAEX38873_v2_000039700, FRAEX38873_v2_000047080

5. indole-3-pyruvate+O2+NADPH+H+->indole-3-acetate+CO2+NADP++H2O
Reaction: indole-3-pyruvate + O2 + NADPH + H+ => IAA + CO2 + NADP+ + H2O
Compartment: cytosol
Where:
  IAA = indole-3-acetic acid

6. L-tryptophan+NADPH+O2->indole-3-acetaldoxime+CO2+NADP++H2O
Reaction: L-Trp + NADPH + H+ + O2 => indole-3-acetaldoxime + CO2 + NADP+ + H2O
Compartment: cytosol
Enzyme or catalyst: Homologues of Tryptophan monooxygenase (LOC_OS04G08828.1), tryptophan N-monooxygenase activity (EC 1.14.14.156)
Where:
  indole-3-acetaldoxime = indol-3-ylacetaldehyde oxime
  Homologues of Tryptophan monooxygenase (LOC_OS04G08828.1) = any of FRAEX38873_v2_000012030, FRAEX38873_v2_000395260, FRAEX38873_v2_000283280
Leads to: step 7

7. Indole-3-acetaldehyde oxidase
Reaction: indole acetaldehyde + O2 + H2O => IAA + H2O2
Compartment: cytosol
Enzyme or catalyst: Homologues of Indole-3-acetaldehyde oxidase (LOC_OS07G18120.1), indole-3-acetaldehyde oxidase activity (EC 1.2.3.7)
Where:
  Homologues of Indole-3-acetaldehyde oxidase (LOC_OS07G18120.1) = any of FRAEX38873_v2_000010770, FRAEX38873_v2_000010780, FRAEX38873_v2_000231110

8. indole-3-acetonitrile+H2O->ammonia+indole-3-acetate
Reaction: indole-3-acetonitrile + H2O => NH3 + IAA
Compartment: cytosol
Enzyme or catalyst: FRAEX38873_v2_000234290, nitrilase activity (EC 3.5.5.1)

Members (26): FRAEX38873_v2_000010770, FRAEX38873_v2_000010780, FRAEX38873_v2_000012030, FRAEX38873_v2_000037480, FRAEX38873_v2_000037670, FRAEX38873_v2_000039540, FRAEX38873_v2_000039700, FRAEX38873_v2_000047080, FRAEX38873_v2_000059570, FRAEX38873_v2_000094910, FRAEX38873_v2_000116670, FRAEX38873_v2_000116690, FRAEX38873_v2_000140400, FRAEX38873_v2_000163130, FRAEX38873_v2_000203170, FRAEX38873_v2_000224750, FRAEX38873_v2_000231110, FRAEX38873_v2_000234290, FRAEX38873_v2_000256000, FRAEX38873_v2_000283120, FRAEX38873_v2_000283280, FRAEX38873_v2_000319510, FRAEX38873_v2_000340960, FRAEX38873_v2_000384600, FRAEX38873_v2_000385860, FRAEX38873_v2_000395260